EMBL GEMs Pseudoxanthomonas suwonensis J1: Alternate Carbon Metabolism
Organism: Pseudoxanthomonas suwonensis J1
70 reactions and 55 genes.
The model file names no subsystems; reactions are grouped by the subsystem or pathway that their identifiers have in BiGG, VMH, KEGG or MetaCyc, so a group may be only a fragment of its pathway.

1. S-Propane-1,2-diol facilitated transport (12PPDt)
   (S)-Propane-1,2-diol [extracellular space] ⇌ (S)-Propane-1,2-diol [cytosol]
   Genes: WP_052633575.1

2. Lacaldehyde reductase (S-propane-1,2-diol forming) (LCARS), EC 1.1.1.77
   H+ + L-Lactaldehyde + NADH ⇌ (S)-Propane-1,2-diol + NAD+  (cytosol)

3. 2-dehydro-D-gluconate reductase (NADH) (2DGLCNRx)
   H+ + NADH + 2-Dehydro-D-gluconate → D-Gluconate + NAD+  (cytosol)
   Genes: WP_052629819.1

4. 5-dehydro-D-gluconate reductase (5DGLCNR), EC 1.1.1.69
   5-Dehydro-D-gluconate + H+ + NADPH ⇌ D-Gluconate + NADP+  (cytosol)
   Genes: WP_052632895.1

5. Gluconokinase (GNK), EC 2.7.1.12
   ATP + D-Gluconate → 6-Phospho-D-gluconate + ADP + H+  (cytosol)
   Genes: WP_052634008.1

6. 2-dehydro-D-gluconate reductase (NADPH) (2DGLCNRy), EC 1.1.1.215
   H+ + NADPH + 2-Dehydro-D-gluconate → D-Gluconate + NADP+  (cytosol)
   Genes: WP_052629819.1

7. Arabinose-5-phosphate isomerase (A5PISO), EC 5.3.1.13
   D-Ribulose 5-phosphate ⇌ D-Arabinose 5-phosphate  (cytosol)
   Genes: WP_052631977.1 or WP_052633214.1

8. N-acetylmuramate 6-phosphate hydrolase (ACM6PH), EC 4.2.1.126
   N-acetylmuramate 6-phosphate + H2O → N-Acetyl-D-glucosamine 6-phosphate + D-Lactate  (cytosol)

9. N-acetylglucosamine-6-phosphate deacetylase (AGDC), EC 3.5.1.25
   N-Acetyl-D-glucosamine 6-phosphate + H2O → Acetate + D-Glucosamine 6-phosphate  (cytosol)
   Genes: WP_052631366.1

10. N-acetylmannosamine 6-phosphate epimerase (AMANAPEr), EC 5.1.3.9
   N-Acetyl-D-mannosamine 6-phosphate ⇌ N-Acetyl-D-glucosamine 6-phosphate  (cytosol)

11. Alcohol dehydrogenase (glycerol) (ALCD19), EC 1.1.1.72
   D-Glyceraldehyde + H+ + NADH ⇌ Glycerol + NAD+  (cytosol)
   Genes: WP_052631962.1

12. Aldehyde dehydrogenase (acetaldehyde, NAD) (ALDD2x), EC 1.2.1.5
   Acetaldehyde + H2O + NAD+ → Acetate + 2 H+ + NADH  (cytosol)
   Genes: WP_052629626.1 or WP_052632898.1

13. Allantoate amidohydrolase (ALLTAMH), EC 3.5.3.9
   Allantoate + 2 H+ + 2 H2O → CO2 + 2 Ammonium + (-)-Ureidoglycolate  (cytosol)

14. N-acetyl-D-mannosamine kinase (AMANK), EC 2.7.1.60
   N-Acetyl-D-mannosamine + ATP → N-Acetyl-D-mannosamine 6-phosphate + ADP + H+  (cytosol)
   Genes: WP_052633200.1

15. L-fucose isomerase (ARABDI), EC 5.3.1.3
   D Arabinose ⇌ D-Ribulose  (cytosol)
   Genes: WP_082113144.1

16. Arginine deiminase (ARGDr), EC 3.5.3.6
   L-Arginine + H2O → L-Citrulline + Ammonium  (cytosol)
   Genes: WP_082113152.1

17. 6-phospho-beta-glucosidase (BGLA1)
   H2O + 6pgg c → D-Glucose 6-phosphate + D-Glucose  (cytosol)
   Genes: WP_082112865.1

18. Phosphoglucomutase (PGMT), EC 5.4.2.5
   D-Glucose 1-phosphate ⇌ D-Glucose 6-phosphate  (cytosol)
   Genes: WP_052631286.1 or WP_052632402.1

19. Alpha,alpha-trehalose-phosphate synthase (UDP-forming) (TRE6PS), EC 2.4.1.15
   D-Glucose 6-phosphate + UDPglucose → H+ + Alpha,alpha'-Trehalose 6-phosphate + UDP  (cytosol)
   Genes: WP_052630743.1

20. Trehalose-phosphatase (TRE6PP), EC 3.1.3.12
   H2O + Alpha,alpha'-Trehalose 6-phosphate → Phosphate + Trehalose  (cytosol)
   Genes: WP_052630739.1 or WP_052630743.1

21. Alpha,alpha-trehalase (TREH), EC 3.2.1.28
   H2O + Trehalose → 2 D-Glucose  (cytosol)

22. Xylose isomerase (XYLI2), EC 5.3.1.5
   D-Glucose ⇌ D-Fructose  (cytosol)
   Genes: WP_052631221.1

23. Hexokinase (D-fructose:ATP) (HEX7), EC 2.7.1.4
   ATP + D-Fructose → ADP + D-Fructose 6-phosphate + H+  (cytosol)
   Genes: WP_052633999.1

24. Mannose-6-phosphate isomerase (MAN6PI), EC 5.3.1.8
   D-Mannose 6-phosphate ⇌ D-Fructose 6-phosphate  (cytosol)

25. 3,5-cyclic-nucleotide phosphodiesterase (CDGUNPD)
   H2O + Cyclic diguanosine monophosphate → H+ + 5-Phosphoguanylyl(3->5)guanosine  (cytosol)
   Genes: WP_052629570.1 or WP_052630967.1 or WP_052631960.1 or WP_052633309.1 or WP_052633477.1 or WP_052633531.1

26. Cytidine hydrolase (CYTDH), EC 3.2.2.8
   Cytidine + H2O → Cytosine + D-Ribose  (cytosol)
   Genes: WP_052630711.1

27. Ribokinase (RBK), EC 2.7.1.15
   ATP + D-Ribose → ADP + H+ + Alpha-D-Ribose 5-phosphate  (cytosol)
   Genes: WP_052630856.1

28. Phosphopentomutase (PPM), EC 5.4.2, 5.4.2.2, 5.4.2.7
   Alpha-D-Ribose 1-phosphate ⇌ Alpha-D-Ribose 5-phosphate  (cytosol)
   Genes: WP_052632402.1

29. 2,4-dihydroxyhept-2-ene-1,7-dioic acid aldolase (DHEDAA), EC 4.1.2.52
   2,4-Dihydroxyhept-2-enedioate → Pyruvate + Succinic semialdehyde  (cytosol)

30. 2-dehydro-3-deoxy-6-phosphogalactonate aldolase (DDPGALA), EC 4.1.2.55
   2-Dehydro-3-deoxy-D-galactonate 6-phosphate ⇌ Glyceraldehyde 3-phosphate + Pyruvate  (cytosol)
   Genes: WP_052633146.1

31. Methylisocitrate lyase (MCITL2), EC 4.1.3.30
   Methylisocitrate ⇌ Pyruvate + Succinate  (cytosol)
   Genes: WP_052630485.1

32. D(-)-tartrate dehydratase (DTARTD), EC 4.2.1.81
   D-tartrate → H2O + Oxaloacetate  (cytosol)
   Genes: WP_052632352.1

33. 2-methylcitrate synthase (MCITS), EC 2.3.3.5
   H2O + Oxaloacetate + Propanoyl-CoA → 2-Methylcitrate + CoA + H+  (cytosol)
   Genes: WP_052630483.1

34. 2-methylcitrate dehydratase (MCITD), EC 4.2.1.79
   2-Methylcitrate → Cis-2-Methylaconitate + H2O  (cytosol)

35. 2-methylisocitrate dehydratase (MICITDr), EC 4.2.1.99
   Cis-2-Methylaconitate + H2O ⇌ Methylisocitrate  (cytosol)
   Genes: WP_052631223.1 or WP_052633481.1 or WP_052633484.1

36. Glycerol-3-phosphate dehydrogenase (NADP) (G3PD2), EC 1.1.1.94
   Glycerol 3-phosphate + NADP+ ⇌ Dihydroxyacetone phosphate + H+ + NADPH  (cytosol)
   Genes: WP_052631533.1

37. Alkaline phosphatase (ALKP), EC 3.1.3.2
   Dihydroxyacetone phosphate + H2O → Dihydroxyacetone + Phosphate  (cytosol)
   Genes: WP_052632755.1

38. L-galactonate oxidoreductase (GALCTLO), EC 1.1.1.
   L-Galactonate + NAD+ → H+ + NADH + D-Tagaturonate  (cytosol)

39. Glucuronate isomerase (D-galacturonate) (GUI2), EC 5.3.1.12
   D-Galacturonate ⇌ D-Tagaturonate  (cytosol)
   Genes: WP_052631205.1

40. Galactonate dehydratase (GALCTND), EC 4.2.1.6
   D-Galactonate → 2-Dehydro-3-deoxy-D-galactonate + H2O  (cytosol)
   Genes: WP_052633143.1 or WP_052633146.1

41. 2-dehydro-3-deoxygalactonokinase (DDGALK), EC 2.7.1.58
   2-Dehydro-3-deoxy-D-galactonate + ATP → 2-Dehydro-3-deoxy-D-galactonate 6-phosphate + ADP + H+  (cytosol)
   Genes: WP_052633137.1

42. A-galactosidase (melibiose) (GALS3), EC 3.2.1.22
   H2O + Melibiose → D-Galactose + D-Glucose  (cytosol)
   Genes: WP_052630939.1 or WP_052633165.1

43. Galactokinase (GALKr), EC 2.7.1.6
   ATP + D-Galactose ⇌ ADP + Alpha-D-Galactose 1-phosphate + H+  (cytosol)

44. Glucuronate isomerase (D-glucuronate) (GUI1), EC 5.3.1.12
   D-Glucuronate ⇌ D-Fructuronate  (cytosol)
   Genes: WP_052631205.1

45. Mannonate oxidoreductase (MANAO), EC 1.1.1.57
   D-Mannonate + NAD+ ⇌ D-Fructuronate + H+ + NADH  (cytosol)
   Genes: WP_052631217.1

46. Hydroxypyruvate reductase (NADH) (HPYRRx), EC 1.1.1.81
   H+ + Hydroxypyruvate + NADH → (R)-Glycerate + NAD+  (cytosol)
   Genes: WP_052629819.1

47. Hydroxypyruvate reductase (NADPH) (HPYRRy), EC 1.1.1.81
   H+ + Hydroxypyruvate + NADPH → (R)-Glycerate + NADP+  (cytosol)
   Genes: WP_052629819.1

48. Ketoinositol reductase (INOSR)
   Myo-Inositol + NADP+ ⇌ H+ + NADPH + 2-Inosose  (cytosol)
   Genes: WP_052634062.1

49. B-galactosidase (LACZ), EC 3.2.1.23
   H2O + Lactose → D-Galactose + D-Glucose  (cytosol)
   Genes: WP_052631206.1 or WP_052632116.1

50. B-galactosidase (LACZpp), EC 3.2.1.23
   H2O + Lactose → D-Galactose + D-Glucose  (periplasm)
   Genes: WP_052632116.1

51. Lactaldehyde dehydrogenase (LCADi), EC 1.2.1.22
   H2O + L-Lactaldehyde + NAD+ → 2 H+ + L-Lactate + NADH  (cytosol)
   Genes: WP_052631962.1

52. Maltodextrin glucosidase (maltoheptaose) (MLTG5), EC 3.2.1.20
   H2O + Maltoheptaose → D-Glucose + Maltohexaose  (cytosol)
   Genes: WP_052633165.1 or WP_052633262.1

53. Maltodextrin glucosidase (maltohexaose) (MLTG4), EC 3.2.1.20
   H2O + Maltohexaose → D-Glucose + Maltopentaose  (cytosol)
   Genes: WP_052633165.1 or WP_052633262.1

54. Maltodextrin glucosidase (maltopentaose) (MLTG3), EC 3.2.1.74
   H2O + Maltopentaose → D-Glucose + Maltotetraose  (cytosol)
   Genes: WP_052633165.1 or WP_052633262.1

55. Maltodextrin glucosidase (maltotetraose) (MLTG2)
   H2O + Maltotetraose → D-Glucose + Maltotriose  (cytosol)
   Genes: WP_052633165.1 or WP_052633262.1

56. Maltodextrin glucosidase (maltotriose) (MLTG1), EC 3.2.1.20
   H2O + Maltotriose → D-Glucose + Maltose  (cytosol)
   Genes: WP_052633165.1 or WP_052633262.1

57. D-mannonate hydrolyase (MNNH), EC 4.2.1.8
   D-Mannonate → 2-Dehydro-3-deoxy-D-gluconate + H2O  (cytosol)

58. 2-dehydro-3-deoxygluconokinase (DDGLK), EC 2.7.1.45
   2-Dehydro-3-deoxy-D-gluconate + ATP → 2-Dehydro-3-deoxy-D-gluconate 6-phosphate + ADP + H+  (cytosol)
   Genes: WP_052631640.1

59. Phosphomannomutase (PMANM), EC 5.4.2.8
   D-Mannose 1-phosphate ⇌ D-Mannose 6-phosphate  (cytosol)
   Genes: WP_052631470.1 or WP_052632402.1

60. Propanal:ferredoxin oxidoreductase (PPAAFDOR)
   H2O + Propanal + Ferredoxin (oxidized form 4:2) → 3 H+ + Propionate (n-C3:0) + Ferredoxin (reduced form 4:2)  (cytosol)

61. Acetate-CoA ligase (ADP-forming) (ACCOAL), EC 6.2.1.13
   ATP + CoA + Propionate (n-C3:0) → ADP + Phosphate + Propanoyl-CoA  (cytosol)
   Genes: WP_052630489.1 or WP_052631335.1

62. Sucrose hydrolyzing enzyme (SUCR), EC 3.2.1.48
   H2O + Sucrose → D-Fructose + D-Glucose  (cytosol)
   Genes: WP_052633262.1

63. UDPglucose 4-epimerase (UDPG4E), EC 5.1.3.2
   UDPglucose ⇌ UDPgalactose  (cytosol)

64. Uridine hydrolase (URIH), EC 3.2.2.3
   H2O + Uridine → D-Ribose + Uracil  (cytosol)
   Genes: WP_052630711.1

65. Xylose isomerase (XYLI1), EC 5.3.1.5
   D-Xylose ⇌ D-Xylulose  (cytosol)
   Genes: WP_052631221.1

66. Xylulokinase (XYLK), EC 2.7.1.17
   ATP + D-Xylulose → ADP + H+ + D-Xylulose 5-phosphate  (cytosol)
   Genes: WP_052631222.1

67. Gamma-glutamyl-gamma aminobutyric acid dehydrogenase (GGGABADr), EC 1.2.1.-
   Gamma-glutamyl-gamma-butyraldehyde + H2O + NADP+ ⇌ Gamma-glutamyl-gamma aminobutyric acid + 2 H+ + NADPH  (cytosol)

68. Gamma-glutamyl-gamma-aminobutyric acid hydrolase (GGGABAH), EC 3.5.1.94
   Gamma-glutamyl-gamma aminobutyric acid + H2O → 4-Aminobutanoate + L-Glutamate  (cytosol)
   Genes: WP_052630057.1

69. Gamma glutamyl putrescine synthase (GGPTRCS), EC 6.3.1.11
   ATP + L-Glutamate + Putrescine → ADP + Gamma-glutamyl-putrescine + H+ + Phosphate  (cytosol)
   Genes: WP_052630059.1

70. Gamma glutamyl putrescine oxidase (GGPTRCO)
   Gamma-glutamyl-putrescine + H2O + O2 → Gamma-glutamyl-gamma-butyraldehyde + Hydrogen peroxide + Ammonium  (cytosol)
   Genes: WP_082112806.1